One subsystem of EMBL GEMs Corynebacterium mycetoides DSM 20632, a genome-scale metabolic model of Corynebacterium mycetoides DSM 20632: 11 reactions and 22 genes.
The model file names no subsystems; reactions are grouped by the subsystem or pathway that their identifiers have in BiGG, VMH, KEGG or MetaCyc, so a group may be only a fragment of its pathway.

1. Calcium transport via ABC system, EC 3.6.3.8
   ATP [cytosol] + H2O [cytosol] + Calcium [extracellular space] => ADP [cytosol] + Calcium [cytosol] + H+ [cytosol] + Phosphate [cytosol]
   Genes: WP_092148915.1

2. Cytochrome oxidase bd (ubiquinol-8: 2 protons)
   2 H+ [cytosol] + 0.5 O2 [cytosol] + Ubiquinol-8 [cytosol] => H2O [cytosol] + Ubiquinone-8 [cytosol] + 2 H+ [extracellular space]
   Genes: WP_006840887.1 and WP_092148132.1 and WP_092148135.1 and WP_092148138.1

3. L-Lactate dehydrogenase (ubiquinone), EC 1.1.2.3
   L-Lactate + Ubiquinone-8 => Pyruvate + Ubiquinol-8  (cytosol)
   Genes: WP_092151712.1 and WP_092151713.1 and WP_092151714.1

4. Pyruvate oxidase
   H2O + Pyruvate + Ubiquinone-8 => Acetate + CO2 + Ubiquinol-8  (cytosol)
   Genes: WP_092150430.1

5. L-Lactate dehydrogenase (menaquinone), EC 1.1.2.3
   L-Lactate + Menaquinone 8 => Menaquinol 8 + Pyruvate  (cytosol)
   Genes: WP_092151712.1 and WP_092151713.1 and WP_092151714.1

6. NADH dehydrogenase (ubiquinone-8 )
   H+ + NADH + Ubiquinone-8 => NAD+ + Ubiquinol-8  (cytosol)
   Genes: WP_092148350.1

7. NADPH Quinone Reductase (Ubiquinone-8)
   H+ + NADPH + Ubiquinone-8 => NADP+ + Ubiquinol-8  (cytosol)
   Genes: WP_092148513.1

8. QRr
   H+ + NADPH + Ubiquinone => NADP+ + Ubiquinol  (cytosol)
   Genes: WP_092151236.1

9. Thioredoxin reductase (NADPH), EC 1.8.1.9
   H+ + NADPH + Oxidized thioredoxin => NADP+ + Reduced thioredoxin  (cytosol)
   Genes: WP_092150780.1 or WP_092150985.1 or WP_092150988.1

10. CYO1a
   2 H+ [cytosol] + 2 Ferricytochrome c [cytosol] + Ubiquinol [cytosol] => 2 H+ [extracellular space] + 2 Ferrocytochrome c C42H53FeN8O6S2 [cytosol] + Ubiquinone [cytosol]
   Genes: WP_092149410.1 and WP_092149413.1 and WP_092149416.1

11. CYO1b
   0.5 O2 + 2 Ferrocytochrome c C42H53FeN8O6S2 => H2O + 2 Ferricytochrome c  (cytosol)
   Genes: WP_092148516.1 and WP_092149419.1 and WP_092149425.1 and WP_092150001.1

Genes: WP_092148915.1, WP_092149410.1, WP_092149413.1, WP_092149416.1, WP_092148516.1, WP_092149419.1, WP_092149425.1, WP_092150001.1, WP_006840887.1, WP_092148132.1, WP_092148135.1, WP_092148138.1, WP_092151712.1, WP_092151713.1, WP_092151714.1, WP_092148350.1, WP_092148513.1, WP_092150430.1, WP_092151236.1, WP_092150780.1, WP_092150985.1, WP_092150988.1

Subsystem: Oxidative Phosphorylation